Organism: Anaerotignum propionicum DSM 1682 X2, genome GCF_001561955.1 (Clostridia); 1 of 2 orthologous groups of one pathway present.

- AdhE, Succinate-semialdehyde dehydrogenase (COG1012; EC 1.2.1.16): CPRO_RS05180 (WP_066048666.1, 880 aa), CPRO_RS07095 (WP_066049640.1, 450 aa), CPRO_RS07910 (WP_066050043.1, 450 aa)
  (1) succinate semialdehyde + NADP(+) + H2O = succinate + NADPH + 2 H(+). (2) succinate semialdehyde + NAD(+) + H2O = succinate + NADH + 2 H(+)
Not found in this genome: PutA (COG0506)

Pathway or system: Proline degradation.
